L-proline biosynthesis in Brevibacterium jeotgali

Class: Amino-acid biosynthesis. Proteins placed by automatic annotation (unreviewed entries).

Sub-pathway: L-glutamate 5-semialdehyde from L-glutamate
Step 1 of 2: glutamate 5-kinase (EC 2.7.2.11). Genes: proB (BJEO58_02437, A0A2H1L7V8)
  L-glutamate + ATP = L-glutamyl 5-phosphate + ADP [RHEA:14877]
Step 2 of 2: glutamate-5-semialdehyde dehydrogenase (EC 1.2.1.41). Genes: proA (BJEO58_02438, A0A2H1L7E9)
  L-glutamate 5-semialdehyde + phosphate + NADP(+) = L-glutamyl 5-phosphate + NADPH + H(+) [RHEA:19541]

Sub-pathway: L-proline from L-glutamate 5-semialdehyde
Step 1 of 1: pyrroline-5-carboxylate reductase (EC 1.5.1.2). Genes: proC (BJEO58_00116, A0A2H1L0V9)
  L-proline + NADP(+) = (S)-1-pyrroline-5-carboxylate + NADPH + 2 H(+) [RHEA:14109]
  L-proline + NAD(+) = (S)-1-pyrroline-5-carboxylate + NADH + 2 H(+) [RHEA:14105]
